Cell cycle organisation > mitosis and meiosis > chromosome segregation > centromere assembly and maintenance > chromosome passenger complex (CPC) > component BORR
Lupinus albus, MapMan bin assignment (PLAZA 5.0)

Identifier: 13.3.2.2.1.3
Parent bin: Cell cycle organisation > mitosis and meiosis > chromosome segregation > centromere assembly and maintenance > chromosome passenger complex (CPC)

Genes assigned to this bin (2):
- Lalb_Chr11g0075201
- Lalb_Chr12g0203581
